A KEGG organism pathway
Organism: Nakaseomyces glabratus (Eukaryotes > Fungi > Ascomycetes > Saccharomycetes)
Projected from a reference pathway through KEGG orthologs, so not all of it need apply to this organism.

Reaction sequence 1:
(1) L-Glutamate => 4-Aminobutanoate. L-Glutamate <=> 4-Aminobutanoate + CO2 (R00261, EC 4.1.1.15). Catalysed by glutamate decarboxylase: GVI51_H02365 (2888533).
(2) 4-Aminobutanoate <=> Succinate semialdehyde. 4-Aminobutanoate + 2-Oxoglutarate <=> Succinate semialdehyde + L-Glutamate (R01648, EC 2.6.1.19). Catalysed by 4-aminobutyrate aminotransferase / (S)-3-amino-2-methylpropionate transaminase: GVI51_D03971 (2887071).
(3) Succinate semialdehyde => Succinate. Succinate semialdehyde + NAD+ + H2O <=> Succinate + NADH + H+ (R00713, EC 1.2.1.16). Catalysed by succinate-semialdehyde dehydrogenase / glutarate-semialdehyde dehydrogenase: GVI51_C03971 (2886813). Alternatively: Succinate semialdehyde + NADP+ + H2O <=> Succinate + NADPH + H+ (R00714, EC 1.2.1.16, 1.2.1.79). Catalysed by succinate-semialdehyde dehydrogenase / glutarate-semialdehyde dehydrogenase: GVI51_C03971.

Further reactions:
Acetyl-CoA <=> Acetoacetyl-CoA. 2 Acetyl-CoA <=> CoA + Acetoacetyl-CoA (R00238, EC 2.3.1.9). Catalysed by acetyl-CoA C-acetyltransferase: GVI51_L12309 (2890696).
Acetoacetyl-CoA + Acetyl-CoA => (S)-3-Hydroxy-3-methylglutaryl-CoA. (S)-3-Hydroxy-3-methylglutaryl-CoA + CoA <=> Acetyl-CoA + H2O + Acetoacetyl-CoA (R01978, EC 2.3.3.10). Catalysed by hydroxymethylglutaryl-CoA synthase: ERG13 (2888529).
Pyruvate => (S)-2-Acetolactate. (S)-2-Acetolactate + CO2 <=> 2 Pyruvate (R00226, EC 2.2.1.6). Catalysed by acetolactate synthase I/II/III large subunit: GVI51_K03311 (2890176); acetolactate synthase I/III small subunit: GVI51_H03685 (2888632).
(R)-Acetoin <=> (R,R)-Butane-2,3-diol. (R,R)-Butane-2,3-diol + NAD+ <=> (R)-Acetoin + NADH + H+ (R02946, EC 1.1.1.4). Catalysed by (R,R)-butanediol dehydrogenase / meso-butanediol dehydrogenase / diacetyl reductase: GVI51_D00077 (2887040).
Diacetyl => (R)-Acetoin. (R)-Acetoin + NAD+ <=> Diacetyl + NADH + H+ (R02855, EC 1.1.1.303). Catalysed by (R,R)-butanediol dehydrogenase / meso-butanediol dehydrogenase / diacetyl reductase: GVI51_D00077.
meso-2,3-Butanediol <=> (S)-Acetoin. meso-2,3-Butanediol + NAD+ <=> (S)-Acetoin + NADH + H+ (R10504, EC 1.1.1.-). Catalysed by (R,R)-butanediol dehydrogenase / meso-butanediol dehydrogenase / diacetyl reductase: GVI51_D00077.

Compounds on the reference map, across all species:
Pyruvate; Acetyl-CoA; L-Glutamate; 2-Oxoglutarate; Succinate; Succinyl-CoA; Fumarate; Methanol; Butanoyl-CoA; Acetoacetate; Acetone; Succinate semialdehyde; Butanoic acid; Acetoacetyl-CoA; 4-Aminobutanoate; (S)-3-Hydroxy-3-methylglutaryl-CoA; (R)-Malate; Diacetyl; (R)-Acetoin; Crotonoyl-CoA; 4-Hydroxybutanoic acid; (R)-3-Hydroxybutanoate; (S)-3-Hydroxybutanoyl-CoA; Maleic acid; Butanal; (S)-Acetoin; Propan-2-ol; Vinylacetyl-CoA; Glutaconyl-1-CoA; Butanoylphosphate; 2-Hydroxyglutarate; (R,R)-Butane-2,3-diol; (S,S)-Butane-2,3-diol; 2-Hydroxyglutaryl-CoA; (R)-3-Hydroxybutanoyl-CoA; (R)-3-((R)-3-Hydroxybutanoyloxy)butanoate; (S)-2-Acetolactate; 1-Butanol; Poly-beta-hydroxybutyrate; 3-Butynoate; 3-Butyn-1-al; 3-Butyn-1-ol; 4-Hydroxybutyryl-CoA; Methyl acetate; meso-2,3-Butanediol; Propane; Butane

Name of this pathway: Butanoate metabolism - Nakaseomyces glabratus
KEGG pathway cgr00650
Class: Metabolism > Carbohydrate metabolism

Modules complete in this genome:
GABA (gamma-Aminobutyrate) shunt (M00027)

Related pathways:
Glycolysis / Gluconeogenesis; Citrate cycle (TCA cycle); Alanine, aspartate and glutamate metabolism; Arginine and proline metabolism; Pyruvate metabolism; Vitamin B6 metabolism
